violdelphin biosynthesis

Organism: Phaseolus vulgaris
Source: CommonbeanCyc enzyme list, placed on PMN pathways by enzyme name (computationally predicted pathway/genome database)

Reaction steps:
1. UDP-β-L-rhamnose + delphinidin-3-O-β-D-glucoside => delphinidin 3-rutinoside + UDP + H+ (EC 2.4.1.-; RXN-15350)
   no enzyme is linked to this step in the database
2. delphinidin 3-rutinoside + 1-O-4-hydroxybenzoyl-β-D-glucose => delphinidin 3-O-rutinoside-7-O-glucoside + 4-hydroxybenzoate (EC 2.4.1.-; RXN-15351)
   no enzyme is linked to this step in the database
3. delphinidin 3-O-rutinoside-7-O-glucoside + 1-O-4-hydroxybenzoyl-β-D-glucose => delphinidin 3-O-rutinoside-7-O-(6-O-(p-hydroxybenzoyl)-glucoside) + D-glucopyranose (EC 2.3.1.-; RXN-15352)
   enzyme: delphinidin3-rutinoside 7-glucoside acyltransferase, encoded by Phvul.006G021700
4. delphinidin 3-O-rutinoside-7-O-(6-O-(p-hydroxybenzoyl)-glucoside) + 1-O-4-hydroxybenzoyl-β-D-glucose => delphinidin 3-O-rutinoside-7-O-(6-O-(4-O-(glucosyl)-oxybenzoyl)-glucoside) + 4-hydroxybenzoate + H+ (EC 2.4.1.-; RXN-15353)
   no enzyme is linked to this step in the database
5. delphinidin 3-O-rutinoside-7-O-(6-O-(4-O-(glucosyl)-oxybenzoyl)-glucoside) + 1-O-4-hydroxybenzoyl-β-D-glucose => violdelphin + D-glucopyranose (EC 2.3.1.-; RXN-15354)
   enzyme: delphinidin 3-O-rutinoside-7-O-(6-O-(4-O-(glucosyl)-oxybenzoyl)-glucoside acyltransferase, encoded by Phvul.006G021700

Genes (1): Phvul.006G021700

Identifier: PWY-7458
Pathway class: Anthocyanin Biosynthesis
Linked pathways: delphinidin-3-O-β-D-glucoside -> anthocyanin biosynthesis (delphinidin 3-O-glucoside)
Expected taxonomic range: Magnoliopsida
Expected taxonomic range: Magnoliopsida
References: PMID 19554240, 7763601, 17174991, 12353624, 20971893, 22673029, 24179131

Summary (from the reference record of this pathway):
The occurrence of 7-polyacylated anthocyanins as the main pigments inducing blue color(s) in flowers has been reported from various plant families [PMID 19554240]. Many of them are delphinidin derivatives which have been found in the Campanulaceae family, for instance violdelphin (this pathway) [PMID 7763601], campanin [PMID 7763601] and platyconin but also in the Asteracea family where cinerarin dominates and the Goodeniaceae family with Leschenaultia blue anthocyanin 1 as the principal blue flower pigment [PMID 17174991]. The formation and color depth of the blue hues depend on the developmental stage of the sepals during anthesis [PMID 12353624] or the genetic constitution of the plants which in turn reflects the activation and specificities of the involved enzymes. The formation of delphinidin 3-O-rutinoside from delphinidin-3-O-β-D-glucoside is considered the first committed step in the violdelphin biosynthesis followed by the crucial step of the 7-O-glucosylation of the delphinidin 3-rutinoside to yield delphinidin 3-O-rutinoside-7-O-glucoside [PMID 20971893, 22673029]. The anthocyanin 3,7-diglucosides are also the initial point for the biosynthesis of pigments other than delphinidin derivatives (see cyanidin 3,7-diglucoside polyacylation biosynthesis). The noteworthiness of this pathway is the utilization of one acyl-glucose donor, i.e. 1-O-4-hydroxybenzoyl-β-D-glucose by both glucosyltransferases and acetyltransferases which further furnish the delphinidin 7-O-side chain. The donor provides both glucosyl- and p-hydroxybenzoyl groups and in doing so serves as a zwitter donor in the violdelphin biosynthesis [PMID 24179131]. The two acylation steps in the pathway, i.e. the conversion of delphinidin 3-O-rutinoside-7-O-glucoside to delphinidin 3-O-rutinoside-7-O-(6-O-(p-hydroxybenzoyl)-glucoside) and delphinidin 3-O-rutinoside-7-O-(6-O-(4-O-(glucosyl)-oxybenzoyl)-glucoside) to violdelphin have been demonstrated in crude extracts from sepals of Delphinium grandiflorum. Although the cDNA (SCPL2) for the acyl-glucose dependent anthocyanin glucoside(s) acyltransferase was obtained the expression in an recombinant organism failed but its molecular function could be confirmed in vivo in white Delphinium varieties where the gene was absent [PMID 24179131]. Two cDNA's encoding for the acyl-glucose dependent anthocyanin 7-O-(6-O-(p-hydroxybenzoyl)-glucoside) glucosyltransferase catalyzing the conversion of delphinidin 3-O-rutinoside-7-O-(6-O-(p-hydroxybenzoyl)-glucoside) to delphinidin 3-O-rutinoside-7-O-(6-O-(4-O-(glucosyl)-oxybenzoyl)-glucoside) were also isolated, expressed in E. coli and biochemically identified. Both, glucosyltransferase and acyltransferase were localized to the vacuole which coincides with the localization of violdelphin [PMID 24179131] and the occurrence of other enzymes of the pathway [PMID 20971893, 22673029].
